# Two-component system - Sulfuriferula sp. AH1
KEGG pathway sulf02020
Organism: Sulfuriferula sp. AH1 (Prokaryotes > Bacteria > Betaproteobacteria > Sulfuriferula)
Genes are placed on KEGG's reference pathway by orthology. The organism may not use every step.
Class: Environmental Information Processing > Signal transduction

Two-component signal transduction systems enable bacteria to sense, respond, and adapt to changes in their environment or in their intracellular state. Each two-component system consists of a sensor protein-histidine kinase (HK) and a response regulator (RR). In the prototypical two-component pathway, the sensor HK phosphorylates its own conserved His residue in response to a signal(s) in the environment. Subsequently, the phosphoryl group of HK is transferred onto a specific Asp residue on the RR. The activated RR can then effect changes in cellular physiology, often by regulating gene expression. Two-component pathways thus often enable cells to sense and respond to stimuli by inducing changes in transcription.

Interactions and regulation (reference wiring, genes placed by orthology)
* Key: -> activation, -| inhibition, => induced expression, =| repressed expression, --- binding, -+- dissociation, ..> indirect effect, -/- lost interaction, ... state change.
* Orthophosphate is linked to CAP31_04390 [phoR] (relation type not given)
* CAP31_04390 [phoR] -> CAP31_04385 [phoB] (phosphorylation)
* Potassium cation is linked to CAP31_01920 [envZ] (relation type not given)
* CAP31_01920 [envZ] -> CAP31_01915 [ompR] (phosphorylation)
* Copper is linked to CAP31_05050 [cusS] (relation type not given)
* CAP31_05050 [cusS] -> CAP31_05045 [cusR] (phosphorylation)
* CAP31_05045 [cusR] => CAP31_07145 [cusF]; CAP31_07155 [cusB]; CAP31_07150 [cusA]
* CAP31_11670 [glnD] -> CAP31_07555 [glnB]/CAP31_00400 [glnB]
* CAP31_07555 [glnB]/CAP31_00400 [glnB] -> CAP31_00295 [glnL]
* CAP31_00295 [glnL] -> CAP31_00290 [glnG] (phosphorylation)
* CAP31_00290 [glnG] => CAP31_06905 [glnA]/CAP31_05935 [glnA]
* Zinc cation/Lead is linked to CAP31_04995 [zraS] (relation type not given)
* CAP31_04995 [zraS] -> CAP31_05000 [zraR] (phosphorylation)
* Nitrogen is linked to CAP31_00295 [glnL] and CAP31_12330 [ntrY] (relation type not given)
* CAP31_12330 [ntrY] -> CAP31_12325 [ntrX] (phosphorylation)
* CAP31_12325 [ntrX] => CAP31_00180 [nifA]/CAP31_01365 [nifA]
* CAP31_11575 [pilS] -> the complex of CAP31_11570 [pilR] + CAP31_13250 [rpoN] (phosphorylation)
* the complex of CAP31_11570 [pilR] + CAP31_13250 [rpoN] => CAP31_04365 [pilA]
* CAP31_09365 [glrK] -> the complex of CAP31_09355 [glrR] + CAP31_13250 [rpoN] (phosphorylation)
* the complex of CAP31_02275 [pilJ] + CAP31_02270 [chpA] + CAP31_02280 [pilI] -> CAP31_02290 [pilG]; CAP31_02285 [pilH] (phosphorylation)
* the complex of CAP31_05995 [cheA]/CAP31_08320 [cheA]/CAP31_11105 [cheA] + CAP31_12555 [aer]/CAP31_00220 [aer]/CAP31_01620 [tsr] + CAP31_11120 [cheW] group (CAP31_11120 [cheW], CAP31_11130 [cheW], CAP31_01615 [cheW], CAP31_08315 [cheW]) -> CAP31_08280 [cheY]/CAP31_08325 [cheY]; CAP31_11100 [cheB]/CAP31_08285 [cheB]; CAP31_03235 [cheV] (phosphorylation)
* CAP31_11100 [cheB]/CAP31_08285 [cheB] -| CAP31_12555 [aer]/CAP31_00220 [aer]/CAP31_01620 [tsr] (demethylation)
* CAP31_11125 [cheR]/CAP31_08295 [cheR] -> CAP31_12555 [aer]/CAP31_00220 [aer]/CAP31_01620 [tsr] (methylation)
* CAP31_01295 [algZ] -> CAP31_01300 [algR] (phosphorylation)
* CAP31_00835 [regB] -> CAP31_00830 [regA] (phosphorylation)
* CAP31_00830 [regA] => CAP31_08905 [CYC]/CAP31_00445 [CYC]; CAP31_00180 [nifA]/CAP31_01365 [nifA]; CAP31_03410 [UQCRFS1]; CAP31_03415 [CYTB]; CAP31_03420 [CYC1]; CAP31_13450 [ccoN]/CAP31_10685 [ccoN]; CAP31_13445 [ccoO]/CAP31_10680 [ccoO]; CAP31_13435 [ccoP]; CAP31_11175 [cydA]; CAP31_11170 [cydB]; CAP31_11165 [cydX]
* CAP31_08395 [flgM] -| fliA

Genes
* CAP31_04390: PAS domain-containing sensor histidine kinase [K07636; EC 2.7.13.3]
* CAP31_04385: phosphate regulon transcriptional regulatory protein PhoB [K07657]
* CAP31_03450: phosphate ABC transporter substrate-binding protein PstS [K02040]
* CAP31_05120: ABC transporter substrate-binding protein [K02040]
* CAP31_02805: phosphate ABC transporter substrate-binding protein PstS [K02040]
* CAP31_01920: hypothetical protein [K07638; EC 2.7.13.3]
* CAP31_01915: two-component system response regulator OmpR [K07659]
* CAP31_04835: protease Do [K04771; EC 3.4.21.107]
* CAP31_05050: hypothetical protein [K07644; EC 2.7.13.3]
* CAP31_05045: DNA-binding response regulator [K07665]
* CAP31_07145: hypothetical protein [K07810]
* CAP31_07155: hypothetical protein [K07798]
* CAP31_07150: CusA/CzcA family heavy metal efflux RND transporter [K07787]
* CAP31_08485: flagellar transcriptional regulator FlhD [K02403]
* CAP31_07230: flagellin [K02406]
* fliA (CAP31_06955): RNA polymerase sigma factor FliA [K02405]
* motC (CAP31_06960): flagellar motor protein [K02556]
* CAP31_08470: flagellar motor stator protein MotA [K02556]
* CAP31_00005: chromosomal replication initiation protein DnaA [K02313]
* CAP31_01295: sensor histidine kinase [K08082; EC 2.7.13.3]
* CAP31_01300: DNA-binding response regulator [K08083]
* CAP31_07305: two-component sensor histidine kinase [K07675; EC 2.7.13.3]
* CAP31_07310: DNA-binding response regulator [K07689]
* CAP31_03640: hypothetical protein [K02651]
* CAP31_03645: Flp family type IVb pilin [K02651]
* CAP31_03625: Flp pilus assembly protein CpaB [K02279]
* CAP31_03620: hypothetical protein [K02280]
* CAP31_03595: hypothetical protein [K02282]
* CAP31_03590: pilus assembly protein CpaF [K02283; EC 7.4.2.8]
* CAP31_03585: pilus assembly protein TadB [K12510]
* CAP31_03580: type II secretion system protein [K12511]
* CAP31_11670: [protein-PII] uridylyltransferase [K00990; EC 2.7.7.59]
* CAP31_07555: transcriptional regulator [K04751]
* CAP31_00400: transcriptional regulator [K04751]
* CAP31_00295: PAS domain-containing sensor histidine kinase [K07708; EC 2.7.13.3]
* CAP31_00290: nitrogen regulation protein NR(I) [K07712]
* CAP31_06905: type III glutamate--ammonia ligase [K01915; EC 6.3.1.2]
* CAP31_05935: type III glutamate--ammonia ligase [K01915; EC 6.3.1.2]
* CAP31_12330: PAS domain-containing sensor histidine kinase [K13598; EC 2.7.13.3]
* CAP31_12325: two-component system response regulator [K13599]
* CAP31_00180: nif-specific transcriptional activator NifA [K02584]
* CAP31_01365: sigma-54-dependent Fis family transcriptional regulator [K02584]
* CAP31_04995: hypothetical protein [K07709; EC 2.7.13.3]
* CAP31_05000: response regulator [K07713]
* CAP31_08935: transcriptional regulator [K07714]
* CAP31_11575: hypothetical protein [K02668; EC 2.7.13.3]
* CAP31_11570: sigma-54-dependent Fis family transcriptional regulator [K02667]
* CAP31_13250: RNA polymerase factor sigma-54 [K03092]
* CAP31_04365: pilus assembly protein PilA [K02650]
* CAP31_09365: histidine kinase [K07711; EC 2.7.13.3]
* CAP31_09355: two-component system response regulator GlrR [K07715]
* CAP31_11945: Ni/Fe hydrogenase [K06282; EC 1.12.99.6]
* CAP31_11960: hydrogenase 2 large subunit [K06281; EC 1.12.99.6]
* CAP31_11125: hypothetical protein [K00575; EC 2.1.1.80]
* CAP31_08295: chemotaxis protein CheR [K00575; EC 2.1.1.80]
* CAP31_01620: methyl-accepting chemotaxis protein [K05874]
* CAP31_12555: chemotaxis protein [K03776]
* CAP31_00220: chemotaxis protein [K03776]
* CAP31_11120: chemotaxis protein CheW [K03408]
* CAP31_11130: chemotaxis protein CheW [K03408]
* CAP31_01615: chemotaxis protein CheW [K03408]
* CAP31_08315: chemotaxis protein CheW [K03408]
* CAP31_05995: chemotaxis protein CheA [K03407; EC 2.7.13.3]
* CAP31_08320: chemotaxis protein CheA [K03407; EC 2.7.13.3]
* CAP31_11105: hybrid sensor histidine kinase/response regulator [K03407; EC 2.7.13.3]
* CAP31_08280: two-component system response regulator [K03413]
* CAP31_08325: response regulator [K03413]
* CAP31_11100: chemotaxis response regulator protein-glutamate methylesterase [K03412; EC 3.1.1.61, 3.5.1.44]
* CAP31_08285: chemotaxis response regulator protein-glutamate methylesterase [K03412; EC 3.1.1.61, 3.5.1.44]
* CAP31_03235: chemotaxis protein CheV [K03415]
* CAP31_02275: chemotaxis protein [K02660]
* CAP31_02280: hypothetical protein [K02659]
* CAP31_02270: hypothetical protein [K06596]
* CAP31_02290: two-component system response regulator [K02657]
* CAP31_02285: two-component system response regulator [K02658]
* CAP31_13695: cyclic nucleotide-binding protein [K10914]
* CAP31_00850: cyclic nucleotide-binding protein [K10914]
* CAP31_00835: hypothetical protein [K15011; EC 2.7.13.3]
* CAP31_00830: two-component system response regulator [K15012]
* CAP31_03410: ubiquinol-cytochrome c reductase iron-sulfur subunit [K00411; EC 7.1.1.8]
* CAP31_03415: cytochrome b [K00412]
* CAP31_03420: cytochrome c1 [K00413]
* CAP31_08905: cytochrome C [K08738]
* CAP31_00445: cytochrome C [K08738]
* CAP31_13450: cytochrome-c oxidase, cbb3-type subunit I [K00404; EC 7.1.1.9]
* CAP31_10685: cytochrome C subunit protein [K00404; EC 7.1.1.9]
* CAP31_13445: cytochrome-c oxidase, cbb3-type subunit II [K00405]
* CAP31_10680: hypothetical protein [K00405]
* CAP31_13435: cytochrome-c oxidase, cbb3-type subunit III [K00406]
* CAP31_11175: cytochrome d terminal oxidase subunit 1 [K00425; EC 7.1.1.7]
* CAP31_11170: cytochrome d ubiquinol oxidase subunit II [K00426; EC 7.1.1.7]
* CAP31_11165: cytochrome bd-I oxidase subunit CydX [K00424; EC 7.1.1.7]
* CAP31_02245: hypothetical protein [K12340]
* CAP31_13755: hypothetical protein [K12340]
* CAP31_05410: hypothetical protein [K12340]
* CAP31_13035: polysaccharide export protein EpsE [K01991]
* CAP31_06385: hypothetical protein [K25307; EC 3.1.3.48]
* CAP31_08395: flagellar biosynthesis anti-sigma factor FlgM [K02398]

Compounds on the reference map, across all species
Oxygen; Orthophosphate; L-Glutamate; D-Glucose; Manganese; Oxaloacetate; Zinc cation; Succinate; L-Aspartate; L-Glutamine; Copper; Nitrite; D-Glucose 6-phosphate; Fumarate; (S)-Malate; Citrate; Acetoacetate; CO; Potassium cation; Nitrate; Hydrogen; Nickel; Magnesium cation; Ubiquinone; Nitric oxide; L-Noradrenaline; Nitrogen; L-Adrenaline; Menaquinone; L-Fucose; Trimethylamine N-oxide; Bacitracin; Tetrathionate; (3R)-3-Hydroxydodecanoyl-[acyl-carrier protein]; 2-Demethylmenaquinone; Fe-enterobactin; Vancomycin; Lead; Polymyxin B; N-(3-(S)-Hydroxybutyryl)homoserine lactone; 3-Hydroxy-palmitic acid methyl ester; Ramoplanin A2; Colistin sulfate; Fe3+; AI-2; 3',5'-Cyclic diGMP; CAI-1; 12-Methyltetradecanoic acid; cis-11-Methyl-2-dodecenoic acid; AIP-1; CSP; AIP-2; AIP-3; AIP-4; AgrD1 peptide

Related pathways
* Oxidative phosphorylation; Peptidoglycan biosynthesis; Nitrogen metabolism; Bacterial chemotaxis; Flagellar assembly; Bacterial secretion system
